Thyroid cancer - Camelus ferus (Wild Bactrian camel)
KEGG pathway cfr05216
Organism: Camelus ferus (Wild Bactrian camel) (Eukaryotes > Animals > Mammals > Artiodactyla)
The steps and any description are KEGG's general ones. This genome's genes are matched to them by orthology.
Class: Human Diseases > Cancer: specific types

Interactions and regulation (reference wiring, genes placed by orthology)
RET/CCDC6/NCOA4 acts indirectly on HRAS/KRAS/NRAS.
HRAS/KRAS/NRAS activates BRAF.
BRAF activates MAP2K1/MAP2K2 by phosphorylation.
MAP2K1/MAP2K2 activates MAPK1/MAPK3 by phosphorylation.
NTRK1 group (NTRK1, TPM3, TPR, TFG) acts indirectly on HRAS/KRAS/NRAS.
PPARG/PAX8 binds RXRA/RXRB/RXRG.
TP53 has lost its interaction with CDKN1A, GADD45A/GADD45B/GADD45G, 102512073 [BAX], BAK1, DDB2 and POLK.
CTNNB1 dissociates from 102518832 [CDH1].
CTNNB1 activates TCF7 group (TCF7, TCF7L1, TCF7L2, LEF1).
TCF7 group induces expression of MYC and CCND1.

Genes
CTNNB1 (102508568): catenin beta-1 [K02105]
102512073: ferritin light chain isoform X1 [K02159]
TCF7 (102519063): LOW QUALITY PROTEIN: transcription factor 7 [K02620]
HRAS (102524334): GTPase HRas isoform X1 [K02833]
NTRK1 (102518397): high affinity nerve growth factor receptor isoform X1 [K03176; EC 2.7.10.1]
POLK (102507560): DNA polymerase kappa isoform X1 [K03511; EC 2.7.7.7]
BRAF (102524100): serine/threonine-protein kinase B-raf [K04365; EC 2.7.11.1]
MAP2K1 (102515937): dual specificity mitogen-activated protein kinase kinase 1 [K04368; EC 2.7.12.2]
MAP2K2 (102511209): dual specificity mitogen-activated protein kinase kinase 2 isoform X1 [K04369; EC 2.7.12.2]
MAPK1 (102517586): mitogen-activated protein kinase 1 [K04371; EC 2.7.11.24]
MAPK3 (102521659): mitogen-activated protein kinase 3 [K04371; EC 2.7.11.24]
MYC (102511086): myc proto-oncogene protein [K04377]
GADD45A (102508482): LOW QUALITY PROTEIN: growth arrest and DNA damage-inducible protein GADD45 alpha [K04402]
GADD45B (102516207): growth arrest and DNA damage-inducible protein GADD45 beta [K04402]
GADD45G (116660720): growth arrest and DNA damage-inducible protein GADD45 gamma [K04402]
TP53 (102524476): cellular tumor antigen p53 [K04451]
TCF7L1 (102516787): transcription factor 7-like 1 [K04490]
TCF7L2 (102510763): transcription factor 7-like 2 isoform X1 [K04491]
LEF1 (102510619): lymphoid enhancer-binding factor 1 isoform X2 [K04492]
CCND1 (102518309): G1/S-specific cyclin-D1 [K04503]
RET (102514431): proto-oncogene tyrosine-protein kinase receptor Ret isoform X1 [K05126; EC 2.7.10.1]
102518832: cadherin-1 isoform X2 [K05689]
CDKN1A (102509404): cyclin-dependent kinase inhibitor 1 isoform X2 [K06625]
KRAS (102516372): GTPase KRas isoform X1 [K07827]
NRAS (102509562): GTPase NRas [K07828]
RXRA (102518674): retinoic acid receptor RXR-alpha isoform X1 [K08524]
RXRB (102517692): retinoic acid receptor RXR-beta isoform X1 [K08525]
RXRG (102517333): retinoic acid receptor RXR-gamma isoform X1 [K08526]
PPARG (102516350): peroxisome proliferator-activated receptor gamma isoform X1 [K08530]
CCDC6 (102512770): coiled-coil domain-containing protein 6 isoform X1 [K09288]
NCOA4 (102514407): nuclear receptor coactivator 4 isoform X2 [K09289]
TPM3 (102518235): tropomyosin alpha-3 chain isoform X4 [K09290]
TPR (102510769): LOW QUALITY PROTEIN: nucleoprotein TPR [K09291]
TFG (102509771): protein TFG isoform X1 [K09292]
PAX8 (102522995): paired box protein Pax-8 isoform X1 [K09293]
DDB2 (102523860): DNA damage-binding protein 2 isoform X4 [K10140]
BAK1 (102513729): bcl-2 homologous antagonist/killer isoform X1 [K14021]
